One subsystem of EMBL GEMs Actinophytocola xinjiangensis CGMCC 4 4663, a genome-scale metabolic model of Actinophytocola xinjiangensis CGMCC 4 4663: 51 reactions and 53 genes.
The model file names no subsystems; reactions are grouped by the subsystem or pathway that their identifiers have in BiGG, VMH, KEGG or MetaCyc, so a group may be only a fragment of its pathway.

1. Acyl-CoA dehydrogenase (butanoyl-CoA), EC 1.3.99.3
   Butanoyl-CoA + FAD ⇌ Crotonoyl-CoA + FADH2  (cytosol)
   Genes: WP_075130878.1 or WP_075134035.1 or WP_075134426.1 or WP_075136666.1 or WP_075136984.1 or WP_075138163.1 or WP_084735448.1

2. 3-hydroxyacyl-CoA dehydratase (3-hydroxybutanoyl-CoA), EC 4.2.1.55
   (S)-3-Hydroxybutanoyl-CoA ⇌ Crotonoyl-CoA + H2O  (cytosol)
   Genes: WP_075130862.1 or WP_075131011.1 or WP_075132664.1 or WP_075133334.1 or WP_075133396.1 or WP_075133956.1 or WP_075135452.1 or WP_075136986.1 or WP_075137324.1 or WP_075138164.1

3. Acyl-CoA dehydrogenase (hexanoyl-CoA), EC 1.3.99.3
   FAD + Hexanoyl-CoA (n-C6:0CoA) ⇌ FADH2 + Trans-Hex-2-enoyl-CoA  (cytosol)
   Genes: WP_075130878.1 or WP_075134035.1 or WP_075134426.1 or WP_075136666.1 or WP_075136984.1 or WP_075138163.1 or WP_084735448.1

4. 3-hydroxyacyl-CoA dehydratase (3-hydroxyhexanoyl-CoA), EC 4.2.1.74
   (S)-3-Hydroxyhexanoyl-CoA ⇌ H2O + Trans-Hex-2-enoyl-CoA  (cytosol)
   Genes: WP_075130862.1 or WP_075131011.1 or WP_075132664.1 or WP_075133334.1 or WP_075133396.1 or WP_075133956.1 or WP_075135452.1 or WP_075136546.1 or WP_075136636.1 or WP_075136986.1 or WP_075137324.1 or WP_075138164.1

5. Acyl-CoA dehydrogenase (octanoyl-CoA), EC 1.3.99.3
   FAD + Octanoyl-CoA (n-C8:0CoA) ⇌ FADH2 + Trans-Oct-2-enoyl-CoA  (cytosol)
   Genes: WP_075130878.1 or WP_075134035.1 or WP_075134426.1 or WP_075136666.1 or WP_075136984.1 or WP_075138163.1 or WP_084735448.1

6. 3-hydroxyacyl-CoA dehydratase (3-hydroxyoctanoyl-CoA), EC 4.2.1.74
   (S)-3-Hydroxyoctanoyl-CoA ⇌ H2O + Trans-Oct-2-enoyl-CoA  (cytosol)
   Genes: WP_075130862.1 or WP_075131011.1 or WP_075132664.1 or WP_075133334.1 or WP_075133396.1 or WP_075133956.1 or WP_075135452.1 or WP_075136546.1 or WP_075136636.1 or WP_075136986.1 or WP_075137324.1 or WP_075138164.1

7. Acyl-CoA dehydrogenase (dodecanoyl-CoA), EC 1.3.99.3
   Dodecanoyl-CoA (n-C12:0CoA) + FAD → Trans-Dodec-2-enoyl-CoA + FADH2  (cytosol)
   Genes: WP_075130878.1 or WP_075134035.1 or WP_075134426.1 or WP_075136666.1 or WP_075136984.1 or WP_075138163.1 or WP_084735448.1

8. 3-hydroxyacyl-CoA dehydratase (3-hydroxydodecanoyl-CoA), EC 4.2.1.74
   (S)-3-Hydroxydodecanoyl-CoA ⇌ Trans-Dodec-2-enoyl-CoA + H2O  (cytosol)
   Genes: WP_075130862.1 or WP_075131011.1 or WP_075132664.1 or WP_075133334.1 or WP_075133396.1 or WP_075133956.1 or WP_075135452.1 or WP_075136986.1 or WP_075137324.1 or WP_075138164.1

9. Acyl-CoA dehydrogenase (tetradecanoyl-CoA), EC 1.3.99.3
   FAD + Tetradecanoyl-CoA (n-C14:0CoA) ⇌ FADH2 + Trans-Tetradec-2-enoyl-CoA  (cytosol)
   Genes: WP_075130878.1 or WP_075134035.1 or WP_075134426.1 or WP_075136666.1 or WP_075136984.1 or WP_075138163.1 or WP_084735448.1

10. 3-cis-2-trans-enoyl-CoA isomerase, EC 5.3.3.8
   Tetradecenoyl-CoA (n-C14:1CoA) ⇌ Trans-Tetradec-2-enoyl-CoA  (cytosol)
   Genes: WP_075130862.1 or WP_075131011.1 or WP_075133396.1 or WP_075133956.1 or WP_075135452.1 or WP_075136986.1 or WP_075137324.1 or WP_075138164.1

11. 3-hydroxyacyl-CoA dehydratase (3-hydroxytetradecanoyl-CoA), EC 4.2.1.74
   (S)-3-Hydroxytetradecanoyl-CoA ⇌ H2O + Trans-Tetradec-2-enoyl-CoA  (cytosol)
   Genes: WP_075130862.1 or WP_075131011.1 or WP_075132664.1 or WP_075133334.1 or WP_075133396.1 or WP_075133956.1 or WP_075135452.1 or WP_075136546.1 or WP_075136636.1 or WP_075136986.1 or WP_075137324.1 or WP_075138164.1

12. Acyl-CoA dehydrogenase (octadecanoyl-CoA)
   FAD + Stearoyl-CoA (n-C18:0CoA) ⇌ FADH2 + Trans-Octadec-2-enoyl-CoA  (cytosol)
   Genes: WP_075130878.1 or WP_075134035.1 or WP_075134426.1 or WP_075136666.1 or WP_075136984.1 or WP_075138163.1 or WP_084735448.1

13. 3-cis-2-trans-enoyl-CoA isomerase, EC 5.3.3.8
   Octadecenoyl-CoA (n-C18:1CoA) ⇌ Trans-Octadec-2-enoyl-CoA  (cytosol)
   Genes: WP_075130862.1 or WP_075131011.1 or WP_075133396.1 or WP_075133956.1 or WP_075135452.1 or WP_075136986.1 or WP_075137324.1 or WP_075138164.1

14. 3-hydroxyacyl-CoA dehydratase (3-hydroxyoctadecanoyl-CoA), EC 4.2.1.134
   (S)-3-Hydroxyoctadecanoyl-CoA ⇌ H2O + Trans-Octadec-2-enoyl-CoA  (cytosol)
   Genes: WP_075130862.1 or WP_075131011.1 or WP_075132664.1 or WP_075133396.1 or WP_075133956.1 or WP_075135452.1 or WP_075136986.1 or WP_075137324.1 or WP_075138164.1

15. 3-cis-2-trans-enoyl-CoA isomerase, EC 5.3.3.8
   Hexadecenoyl-CoA (n-C16:1CoA) ⇌ Trans-Hexadec-2-enoyl-CoA  (cytosol)
   Genes: WP_075130862.1 or WP_075131011.1 or WP_075133396.1 or WP_075133956.1 or WP_075135452.1 or WP_075136986.1 or WP_075137324.1 or WP_075138164.1

16. Acyl-CoA dehydrogenase (hexadecanoyl-CoA), EC 1.3.99.3
   FAD + Palmitoyl-CoA (n-C16:0CoA) ⇌ FADH2 + Trans-Hexadec-2-enoyl-CoA  (cytosol)
   Genes: WP_075130878.1 or WP_075134035.1 or WP_075134426.1 or WP_075136666.1 or WP_075136984.1 or WP_075138163.1 or WP_084735448.1

17. 3-hydroxyacyl-CoA dehydratase (3-hydroxyhexadecanoyl-CoA), EC 4.2.1.74
   (S)-3-Hydroxyhexadecanoyl-CoA ⇌ H2O + Trans-Hexadec-2-enoyl-CoA  (cytosol)
   Genes: WP_075130862.1 or WP_075131011.1 or WP_075132664.1 or WP_075133334.1 or WP_075133396.1 or WP_075133956.1 or WP_075135452.1 or WP_075136546.1 or WP_075136636.1 or WP_075136986.1 or WP_075137324.1 or WP_075138164.1

18. Acetyl-CoA C-acetyltransferase, EC 2.3.1.9
   2 Acetyl-CoA ⇌ Acetoacetyl-CoA + CoA  (cytosol)
   Genes: WP_075130781.1 or WP_075130880.1 or WP_075131027.1 or WP_075131210.1 or WP_075132264.1 or WP_075135429.1 or WP_075136079.1 or WP_075136623.1 or WP_075138382.1

19. 3-hydroxyacyl-CoA dehydrogenase (acetoacetyl-CoA), EC 1.1.1.35
   Acetoacetyl-CoA + H+ + NADH ⇌ (S)-3-Hydroxybutanoyl-CoA + NAD+  (cytosol)
   Genes: WP_075132664.1 or WP_075133310.1 or WP_075135417.1

20. 3-hydroxyacyl-CoA dehydrogenase (acetoacetyl-CoA), EC 1.1.1.35
   (S)-3-Hydroxybutanoyl-CoA + NAD+ → Acetoacetyl-CoA + H+ + NADH  (cytosol)
   Genes: WP_075132664.1 or WP_075133956.1 or WP_075136826.1

21. 3-ketoacyl-CoA thiolase, EC 2.3.1.9
   Acetoacetyl-CoA + CoA → 2 Acetyl-CoA  (cytosol)
   Genes: WP_075132264.1 or WP_075136079.1 or WP_075138382.1

22. Acetyl-CoA C-acyltransferase (butanoyl-CoA) (r), EC 2.3.1.9
   Acetyl-CoA + Butanoyl-CoA ⇌ 3-Oxohexanoyl-CoA + CoA  (cytosol)
   Genes: WP_075131027.1 or WP_075132264.1 or WP_075136079.1 or WP_075138382.1

23. 3-hydroxyacyl-CoA dehydrogenase (3-oxohexanoyl-CoA), EC 1.1.1.35
   3-Oxohexanoyl-CoA + H+ + NADH ⇌ (S)-3-Hydroxyhexanoyl-CoA + NAD+  (cytosol)
   Genes: WP_075132664.1 or WP_075133310.1 or WP_075135417.1

24. 3-hydroxyacyl-CoA dehydrogenase (3-oxohexanoyl-CoA), EC 1.1.1.35
   (S)-3-Hydroxyhexanoyl-CoA + NAD+ → 3-Oxohexanoyl-CoA + H+ + NADH  (cytosol)
   Genes: WP_075132664.1 or WP_075133956.1 or WP_075136826.1

25. Acetyl-CoA C-acyltransferase (hexanoyl-CoA) (r), EC 2.3.1.9
   Acetyl-CoA + Hexanoyl-CoA (n-C6:0CoA) ⇌ 3-Oxooctanoyl-CoA + CoA  (cytosol)
   Genes: WP_075131027.1 or WP_075132264.1 or WP_075136079.1 or WP_075138382.1

26. 3-hydroxyacyl-CoA dehydrogenase (3-oxooctanoyl-CoA), EC 1.1.1.35
   3-Oxooctanoyl-CoA + H+ + NADH ⇌ (S)-3-Hydroxyoctanoyl-CoA + NAD+  (cytosol)
   Genes: WP_075132664.1 or WP_075133310.1 or WP_075135417.1

27. 3-hydroxyacyl-CoA dehydrogenase (3-oxooctanoyl-CoA), EC 1.1.1.35
   (S)-3-Hydroxyoctanoyl-CoA + NAD+ → 3-Oxooctanoyl-CoA + H+ + NADH  (cytosol)
   Genes: WP_075132664.1 or WP_075133956.1 or WP_075136826.1

28. Acetyl-CoA C-acyltransferase (octanoyl-CoA) (r), EC 2.3.1.9
   Acetyl-CoA + Octanoyl-CoA (n-C8:0CoA) ⇌ 3-Oxodecanoyl-CoA + CoA  (cytosol)
   Genes: WP_075131027.1 or WP_075132264.1 or WP_075136079.1 or WP_075138382.1

29. 3-hydroxyacyl-CoA dehydrogenase (3-oxodecanoyl-CoA), EC 1.1.1.35
   3-Oxodecanoyl-CoA + H+ + NADH ⇌ (S)-3-Hydroxydecanoyl-CoA + NAD+  (cytosol)
   Genes: WP_075132664.1 or WP_075133310.1 or WP_075135417.1

30. 3-hydroxyacyl-CoA dehydratase (3-hydroxydecanoyl-CoA), EC 4.2.1.74
   (S)-3-Hydroxydecanoyl-CoA ⇌ Trans-Dec-2-enoyl-CoA + H2O  (cytosol)
   Genes: WP_075130862.1 or WP_075131011.1 or WP_075132664.1 or WP_075133334.1 or WP_075133396.1 or WP_075133956.1 or WP_075135452.1 or WP_075136546.1 or WP_075136636.1 or WP_075136986.1 or WP_075137324.1 or WP_075138164.1

31. Acyl-CoA dehydrogenase (decanoyl-CoA), EC 1.3.99.3
   Decanoyl-CoA (n-C10:0CoA) + FAD ⇌ Trans-Dec-2-enoyl-CoA + FADH2  (cytosol)
   Genes: WP_075130878.1 or WP_075134035.1 or WP_075134426.1 or WP_075136666.1 or WP_075136984.1 or WP_075138163.1 or WP_084735448.1

32. 3-hydroxyacyl-CoA dehydrogenase (3-oxodecanoyl-CoA), EC 1.1.1.35
   (S)-3-Hydroxydecanoyl-CoA + NAD+ → 3-Oxodecanoyl-CoA + H+ + NADH  (cytosol)
   Genes: WP_075132664.1 or WP_075133956.1 or WP_075136826.1

33. Acetyl-CoA C-acyltransferase (dodecanoyl-CoA) (r), EC 2.3.1.9
   Acetyl-CoA + Dodecanoyl-CoA (n-C12:0CoA) ⇌ 3-Oxotetradecanoyl-CoA + CoA  (cytosol)
   Genes: WP_075131027.1 or WP_075132264.1 or WP_075136079.1 or WP_075138382.1

34. 3-hydroxyacyl-CoA dehydrogenase (3-oxotetradecanoyl-CoA), EC 1.1.1.35
   3-Oxotetradecanoyl-CoA + H+ + NADH ⇌ (S)-3-Hydroxytetradecanoyl-CoA + NAD+  (cytosol)
   Genes: WP_075132664.1 or WP_075133310.1 or WP_075135417.1

35. 3-hydroxyacyl-CoA dehydrogenase (3-oxotetradecanoyl-CoA), EC 1.1.1.35
   (S)-3-Hydroxytetradecanoyl-CoA + NAD+ → 3-Oxotetradecanoyl-CoA + H+ + NADH  (cytosol)
   Genes: WP_075132664.1 or WP_075133956.1 or WP_075136826.1

36. Acetyl-CoA C-acyltransferase (tetradecanoyl-CoA) (r), EC 2.3.1.9
   Acetyl-CoA + Tetradecanoyl-CoA (n-C14:0CoA) ⇌ 3-Oxohexadecanoyl-CoA + CoA  (cytosol)
   Genes: WP_075131027.1 or WP_075132264.1 or WP_075136079.1 or WP_075138382.1

37. 3-hydroxyacyl-CoA dehydrogenase (3-oxohexadecanoyl-CoA), EC 1.1.1.35
   3-Oxohexadecanoyl-CoA + H+ + NADH ⇌ (S)-3-Hydroxyhexadecanoyl-CoA + NAD+  (cytosol)
   Genes: WP_075132664.1 or WP_075133310.1 or WP_075135417.1

38. 3-hydroxyacyl-CoA dehydrogenase (3-oxohexadecanoyl-CoA), EC 1.1.1.35
   (S)-3-Hydroxyhexadecanoyl-CoA + NAD+ → 3-Oxohexadecanoyl-CoA + H+ + NADH  (cytosol)
   Genes: WP_075132664.1 or WP_075133956.1 or WP_075136826.1

39. Acetyl-CoA acyltransferase (hexadecanoyl-CoA), (r)
   3-Oxooctadecanoyl-CoA + CoA ⇌ Acetyl-CoA + Palmitoyl-CoA (n-C16:0CoA)  (cytosol)
   Genes: WP_075131027.1 or WP_075132264.1 or WP_075136079.1 or WP_075138382.1

40. Acetyl-CoA carboxylase, EC 6.4.1.2
   Acetyl-CoA + ATP + Bicarbonate → ADP + H+ + Malonyl-CoA + Phosphate  (cytosol)
   Genes: (WP_075131446.1 and WP_075138607.1) or (WP_075131446.1 and WP_075132644.1 and WP_075132646.1 and WP_084734645.1)

41. Malonyl-CoA-ACP transacylase, EC 2.3.1.86
   Acyl carrier protein + Malonyl-CoA ⇌ CoA + Malonyl-[acyl-carrier protein]  (cytosol)
   Genes: WP_075133873.1 or WP_075134881.1 or WP_075138388.1 or WP_084735079.1 or (WP_075137752.1 and WP_084735079.1)

42. Beta-ketoacyl-ACP synthase, EC 2.3.1.86
   Acetyl-ACP + H+ + Malonyl-[acyl-carrier protein] → Acyl carrier protein + Acetoacetyl-ACP + CO2  (cytosol)
   Genes: WP_075130988.1 or WP_075131450.1 or WP_075131671.1 or WP_075136021.1 or WP_075136505.1 or WP_075137695.1 or WP_075137778.1 or WP_084735702.1 or (WP_075131518.1 and WP_075137778.1)

43. Acetyl-CoA ACP transacylase, EC 2.3.1.86
   Acyl carrier protein + Acetyl-CoA ⇌ Acetyl-ACP + CoA  (cytosol)
   Genes: WP_075130988.1 or WP_075131450.1 or WP_075131518.1 or WP_075137695.1 or WP_084735702.1 or (WP_075130984.1 and WP_075137752.1) or (WP_075137695.1 and WP_075137752.1)

44. Beta-ketoacyl-ACP synthase (2), EC 2.3.1.180
   Acetyl-CoA + H+ + Malonyl-[acyl-carrier protein] → Acetoacetyl-ACP + CO2 + CoA  (cytosol)
   Genes: WP_075130984.1 or WP_075130988.1 or WP_075137695.1 or WP_084735702.1 or (WP_075131518.1 and WP_075137778.1)

45. 3-hydroxy-myristoyl-ACP synthesis
   Dodecanoyl-ACP (n-C12:0ACP) + 2 H+ + Malonyl-[acyl-carrier protein] + NADPH → (R)-3-Hydroxytetradecanoyl-[acyl-carrier protein] + Acyl carrier protein + CO2 + NADP+  (cytosol)
   Genes: (WP_075134695.1 and WP_075136505.1) or (WP_075131069.1 and WP_075131518.1 and WP_075137778.1) or (WP_075131518.1 and WP_075134695.1 and WP_075137778.1)

46. Malonyl-ACP decarboxylase, EC 4.1.1.87
   H+ + Malonyl-[acyl-carrier protein] → Acetyl-ACP + CO2  (cytosol)
   Genes: WP_075130988.1 or WP_075137695.1 or WP_075137778.1 or WP_084735702.1

47. Acetyl-CoA C-acyltransferase (decanoyl-CoA) (r), EC 2.3.1.9
   3-Oxododecanoyl-CoA + CoA → Acetyl-CoA + Decanoyl-CoA (n-C10:0CoA)  (cytosol)
   Genes: WP_075131027.1 or WP_075132264.1 or WP_075136079.1 or WP_075138382.1

48. 3-hydroxyacyl-CoA dehydrogenase (3-oxododecanoyl-CoA), EC 1.1.1.35
   3-Oxododecanoyl-CoA + H+ + NADH ⇌ (S)-3-Hydroxydodecanoyl-CoA + NAD+  (cytosol)
   Genes: WP_075132664.1 or WP_075133310.1 or WP_075135417.1

49. 3-hydroxyacyl-CoA dehydrogenase (3-oxododecanoyl-CoA), EC 1.1.1.35
   (S)-3-Hydroxydodecanoyl-CoA + NAD+ → 3-Oxododecanoyl-CoA + H+ + NADH  (cytosol)
   Genes: WP_075132664.1 or WP_075133956.1 or WP_075136826.1

50. 3-hydroxyacyl-CoA dehydrogenase (3-oxooctadecanoyl-CoA), peroxisomal, EC 1.1.1.35
   3-Oxooctadecanoyl-CoA + H+ + NADH ⇌ (S)-3-Hydroxyoctadecanoyl-CoA + NAD+  (cytosol)
   Genes: WP_075132664.1 or WP_075133310.1 or WP_075135417.1

51. 3-hydroxyacyl-CoA dehydrogenase (3-oxooctadecanoyl-CoA), EC 1.1.1.35
   (S)-3-Hydroxyoctadecanoyl-CoA + NAD+ → 3-Oxooctadecanoyl-CoA + H+ + NADH  (cytosol)
   Genes: WP_075132664.1 or WP_075133956.1

Genes: WP_075130781.1, WP_075130880.1, WP_075131027.1, WP_075131210.1, WP_075132264.1, WP_075135429.1, WP_075136079.1, WP_075136623.1, WP_075138382.1, WP_075131446.1, WP_075138607.1, WP_075132644.1, WP_075132646.1, WP_084734645.1, WP_075130878.1, WP_075134035.1, WP_075134426.1, WP_075136666.1, WP_075136984.1, WP_075138163.1, WP_084735448.1, WP_075130988.1, WP_075131450.1, WP_075131518.1, WP_075137695.1, WP_084735702.1, WP_075130984.1, WP_075137752.1, WP_075130862.1, WP_075131011.1, WP_075133396.1, WP_075133956.1, WP_075135452.1, WP_075136986.1, WP_075137324.1, WP_075138164.1, WP_075132664.1, WP_075133334.1, WP_075136546.1, WP_075136636.1, WP_075133310.1, WP_075135417.1, WP_075136826.1, WP_075131671.1, WP_075136021.1, WP_075136505.1, WP_075137778.1, WP_075134695.1, WP_075131069.1, WP_075133873.1, WP_075134881.1, WP_075138388.1, WP_084735079.1

Subsystem: Membrane Lipid Metabolism